Hopanoid biosynthesis in Bradyrhizobium shewense

Class: Secondary metabolite biosynthesis. Proteins placed by automatic annotation (unreviewed entries).

Other members. Genes: GA0061098_1001654 (A0A1C3UC58)
